Organism: Faecalicatena contorta. Proteins placed by automatic annotation (unreviewed entries).

Sub-pathway: glycerone phosphate from L-rhamnose
Step 1 of 3: L-rhamnose isomerase (EC 5.3.1.14). Genes: rhaA (SAMN05216529_106110, A0A315ZXS6)
  L-rhamnopyranose = L-rhamnulose [RHEA:23160]

Pathway: L-rhamnose degradation (carbohydrate degradation) in Faecalicatena contorta.
